A KEGG organism pathway
Organism: Rhinopithecus roxellana (golden snub-nosed monkey) (Eukaryotes > Animals > Mammals > Primates)
Projected from a reference pathway through KEGG orthologs, so not all of it need apply to this organism.

Reactions
  Succinate + Quinone => Fumarate + Hydroquinone. Quinone + Succinate <=> Hydroquinone + Fumarate (R02164, EC 1.3.5.1). Catalysed by succinate dehydrogenase (ubiquinone) flavoprotein subunit: 104662045, SDHA (104668708); succinate dehydrogenase (ubiquinone) iron-sulfur subunit: SDHB (104669912); succinate dehydrogenase (ubiquinone) cytochrome b560 subunit: 104663917, SDHC (104665348), 104669001, 104675621; succinate dehydrogenase (ubiquinone) membrane anchor subunit: SDHD (104677354).
  Ubiquinone + NADH + H+ => Ubiquinol + NAD+. Ubiquinone + NADH + H+ + 4 H+ <=> Ubiquinol + NAD+ + 4 H+ (R11945, EC 7.1.1.2). Catalysed by NADH-ubiquinone oxidoreductase chain 1: ND1 (4171534); NADH-ubiquinone oxidoreductase chain 2: ND2 (4171535); NADH-ubiquinone oxidoreductase chain 3: ND3 (4171541); NADH-ubiquinone oxidoreductase chain 4: ND4 (4171543); NADH-ubiquinone oxidoreductase chain 4L: ND4L (4171542); NADH-ubiquinone oxidoreductase chain 5: ND5 (4171544); NADH-ubiquinone oxidoreductase chain 6: ND6 (4171545); NADH dehydrogenase (ubiquinone) Fe-S protein 1: NDUFS1 (104653602); NADH dehydrogenase (ubiquinone) Fe-S protein 2: 104664715, NDUFS2 (104665340); NADH dehydrogenase (ubiquinone) Fe-S protein 3: NDUFS3 (104668417), 115891979; NADH dehydrogenase (ubiquinone) Fe-S protein 7: NDUFS7 (104671414); NADH dehydrogenase (ubiquinone) Fe-S protein 8: NDUFS8 (104664718); NADH dehydrogenase (ubiquinone) flavoprotein 1: NDUFV1 (104664727); NADH dehydrogenase (ubiquinone) flavoprotein 2: NDUFV2 (104670231), 104674738.
  Ubiquinone + Succinate <=> Ubiquinol + Fumarate (R13223, EC 1.3.5.1). Catalysed by succinate dehydrogenase (ubiquinone) flavoprotein subunit: 104662045, SDHA; succinate dehydrogenase (ubiquinone) iron-sulfur subunit: SDHB.

Other genes on the map
  104656160: cytochrome b-c1 complex subunit Rieske, mitochondrial [K00411; EC 7.1.1.8]
  104668069: cytochrome b-c1 complex subunit Rieske, mitochondrial-like [K00411; EC 7.1.1.8]
  CYTB (4171546): cytochrome b [K00412]
  104671687: ubiquinol-cytochrome c reductase cytochrome c1 subunit [K00413]
  104667772: ubiquinol-cytochrome c reductase core subunit 1 [K00414]
  104682087: ubiquinol-cytochrome c reductase core subunit 2 [K00415]
  104662117: ubiquinol-cytochrome c reductase subunit 6 [K00416]
  104671564: ubiquinol-cytochrome c reductase subunit 7 [K00417]
  104659826: ubiquinol-cytochrome c reductase subunit 8 [K00418]
  104659363: ubiquinol-cytochrome c reductase subunit 9 [K00419]
  104657632: ubiquinol-cytochrome c reductase subunit 10 [K00420]
  104671409: ubiquinol-cytochrome c reductase subunit 10 [K00420]
  115897633: ubiquinol-cytochrome c reductase subunit 10 [K00420]
  104659986: inorganic pyrophosphatase 2, mitochondrial-like [K01507; EC 3.6.1.1]
  PPA1 (104661978): inorganic pyrophosphatase [K01507; EC 3.6.1.1]
  PPA2 (104668768): inorganic pyrophosphatase 2, mitochondrial isoform X1 [K01507; EC 3.6.1.1]
  ATP4A (104667094): potassium-transporting ATPase alpha chain 1 [K01542; EC 7.2.2.19]
  ATP4B (104671368): potassium-transporting ATPase subunit beta [K01543; EC 7.2.2.19]
  ATP12A (104659972): potassium-transporting ATPase alpha chain 2 [K01544; EC 7.2.2.19]
  ATP8 (4171538): ATP synthase F0 subunit 8 [K02125]
  ATP6 (4171539): ATP synthase F0 subunit 6 [K02126]
  ATP5PB (104658937): ATP synthase F(0) complex subunit B1, mitochondrial isoform X1 [K02127]
  ATP5MC1 (104659648): ATP synthase F(0) complex subunit C1, mitochondrial [K02128]
  ATP5MC2 (104670586): ATP synthase F(0) complex subunit C2, mitochondrial isoform X1 [K02128]
  ATP5MC3 (104672398): ATP synthase F(0) complex subunit C3, mitochondrial [K02128]
  ATP5ME (104671718): F-type H+-transporting ATPase subunit e [K02129]
  ATP5MF (104672085): F-type H+-transporting ATPase subunit f [K02130]
  104682121: F-type H+-transporting ATPase subunit f [K02130]
  ATP5PF (104678202): ATP synthase-coupling factor 6, mitochondrial [K02131]
  ATP5F1A (104680752): ATP synthase subunit alpha, mitochondrial [K02132]
  ATP5F1B (104673663): ATP synthase subunit beta, mitochondrial [K02133; EC 7.1.2.2]
  ATP5F1D (104671420): ATP synthase subunit delta, mitochondrial [K02134]
  ATP5F1E (104663802): ATP synthase subunit epsilon, mitochondrial [K02135]
  ATP5F1C (104682665): ATP synthase subunit gamma, mitochondrial isoform X1 [K02136]
  ATP5PO (104658760): ATP synthase subunit O, mitochondrial [K02137]
  ATP5PD (104659379): ATP synthase subunit d, mitochondrial [K02138]
  ATP5MG (104665576): F-type H+-transporting ATPase subunit g [K02140]
  ATP5MGL (104675381): F-type H+-transporting ATPase subunit g [K02140]
  ATP6V1H (104681661): V-type proton ATPase subunit H isoform X1 [K02144]
  ATP6V1A (104660614): V-type proton ATPase catalytic subunit A [K02145; EC 7.1.2.2]
  ATP6V0D1 (104655633): V-type proton ATPase subunit d 1 [K02146]
  ATP6V0D2 (104671774): V-type proton ATPase subunit d 2 isoform X1 [K02146]
  ATP6V1B1 (104661334): V-type proton ATPase subunit B, kidney isoform isoform X1 [K02147]
  ATP6V1B2 (104672558): V-type proton ATPase subunit B, brain isoform [K02147]
  ATP6V1C1 (104655141): V-type proton ATPase subunit C 1 [K02148]
  ATP6V1C2 (104675197): V-type proton ATPase subunit C 2 isoform X1 [K02148]
  ATP6V1D (104665038): V-type proton ATPase subunit D [K02149]
  ATP6V1E2 (104663179): V-type proton ATPase subunit E 2 [K02150]
  ATP6V1E1 (104676301): V-type proton ATPase subunit E 1 [K02150]
  ATP6V1F (104674437): V-type proton ATPase subunit F [K02151]
  ATP6V1G3 (104658268): V-type proton ATPase subunit G 3 isoform X2 [K02152]
  ATP6V1G2 (104661911): V-type proton ATPase subunit G 2 [K02152]
  ATP6V1G1 (104667885): V-type proton ATPase subunit G 1 [K02152]
  ATP6V0E1 (104670135): V-type proton ATPase subunit e 1 [K02153]
  ATP6V0E2 (104675263): V-type proton ATPase subunit e 2 [K02153]
  ATP6V0A4 (104656614): V-type proton ATPase 116 kDa subunit a isoform X1 [K02154]
  TCIRG1 (104664717): V-type proton ATPase 116 kDa subunit a isoform X2 [K02154]
  ATP6V0A2 (104666329): V-type proton ATPase 116 kDa subunit a isoform X1 [K02154]
  ATP6V0A1 (104680265): V-type proton ATPase 116 kDa subunit a isoform X1 [K02154]
  104667384: V-type H+-transporting ATPase 16kDa proteolipid subunit [K02155]
  ATP6V0C (104681554): V-type proton ATPase 16 kDa proteolipid subunit [K02155]
  COX1 (4171536): cytochrome c oxidase subunit I [K02256; EC 7.1.1.9]
  104667954: protoheme IX farnesyltransferase, mitochondrial isoform X1 [K02257; EC 2.5.1.141]
  104657598: cytochrome c oxidase assembly protein COX11, mitochondrial isoform X3 [K02258]
  COX15 (104656462): cytochrome c oxidase assembly protein COX15 homolog isoform X1 [K02259; EC 1.17.99.9]
  104657623: cytochrome c oxidase copper chaperone [K02260]
  COX2 (4171537): cytochrome c oxidase subunit II [K02261]
  COX3 (4171540): cytochrome c oxidase subunit III [K02262]
  104653722: cytochrome c oxidase subunit 4 [K02263]
  104656020: cytochrome c oxidase subunit 4 [K02263]
  104672160: cytochrome c oxidase subunit 5a [K02264]
  104661470: cytochrome c oxidase subunit 5b [K02265]
  104660364: cytochrome c oxidase subunit 6a [K02266]
  104661582: cytochrome c oxidase subunit 6a [K02266]
  104666251: cytochrome c oxidase subunit 6a [K02266]
  104670251: cytochrome c oxidase subunit 6a [K02266]
  104667089: cytochrome c oxidase subunit 6b [K02267]
  104682113: cytochrome c oxidase subunit 6b [K02267]
  104679876: cytochrome c oxidase subunit 6c [K02268]
  115892804: cytochrome c oxidase subunit 6c [K02268]
  115893203: cytochrome c oxidase subunit 6c [K02268]
  115894606: cytochrome c oxidase subunit 6c [K02268]
  115895267: cytochrome c oxidase subunit 6c [K02268]
  104666288: cytochrome c oxidase subunit 7a [K02270]
  104669287: cytochrome c oxidase subunit 7a [K02270]
  COX7A2L (104677541): cytochrome c oxidase subunit 7a [K02270]
  104669550: cytochrome c oxidase subunit 7b [K02271]
  104671254: cytochrome c oxidase subunit 7b [K02271]
  104680071: cytochrome c oxidase subunit 7b [K02271]
  115900678: cytochrome c oxidase subunit 7b [K02271]
  104672609: cytochrome c oxidase subunit 7c [K02272]
  115892348: cytochrome c oxidase subunit 7c [K02272]
  115892928: cytochrome c oxidase subunit 7c [K02272]
  115893223: cytochrome c oxidase subunit 7c [K02272]
  115893945: cytochrome c oxidase subunit 7c [K02272]
  115894755: cytochrome c oxidase subunit 7c [K02272]
  115896524: cytochrome c oxidase subunit 7c [K02272]
  115896572: cytochrome c oxidase subunit 7c [K02272]
  115896575: cytochrome c oxidase subunit 7c [K02272]
  115896799: cytochrome c oxidase subunit 7c [K02272]
  115897482: cytochrome c oxidase subunit 7c [K02272]
  115897625: cytochrome c oxidase subunit 7c [K02272]
  115897656: cytochrome c oxidase subunit 7c [K02272]
  115898290: cytochrome c oxidase subunit 7c [K02272]
  115898701: cytochrome c oxidase subunit 7c [K02272]
  115898718: cytochrome c oxidase subunit 7c [K02272]
  115898761: cytochrome c oxidase subunit 7c [K02272]
  115899083: cytochrome c oxidase subunit 7c [K02272]
  115899181: cytochrome c oxidase subunit 7c [K02272]
  115899665: cytochrome c oxidase subunit 7c [K02272]
  115899666: cytochrome c oxidase subunit 7c [K02272]
  115899930: cytochrome c oxidase subunit 7c [K02272]
  104672955: cytochrome c oxidase subunit 8 [K02273]
  104679055: cytochrome c oxidase subunit 8 [K02273]
  ATP6V0B (104669044): V-type proton ATPase 21 kDa proteolipid subunit isoform X1 [K03661]
  ATP6AP1 (104667038): V-type proton ATPase subunit S1 [K03662]
  NDUFS4 (104672473): NADH dehydrogenase [ubiquinone] iron-sulfur protein 4, mitochondrial isoform X1 [K03937]
  NDUFS5 (104653643): NADH dehydrogenase [ubiquinone] iron-sulfur protein 5 [K03938]
  104654148: NADH dehydrogenase [ubiquinone] iron-sulfur protein 5-like [K03938]
  104670266: NADH dehydrogenase [ubiquinone] iron-sulfur protein 5 [K03938]
  104681936: NADH dehydrogenase [ubiquinone] iron-sulfur protein 5-like [K03938]
  115896538: NADH dehydrogenase [ubiquinone] iron-sulfur protein 5-like [K03938]
  115898976: NADH dehydrogenase [ubiquinone] iron-sulfur protein 5-like [K03938]
  NDUFS6 (104661530): NADH dehydrogenase [ubiquinone] iron-sulfur protein 6, mitochondrial [K03939]
  NDUFV3 (104678001): NADH dehydrogenase [ubiquinone] flavoprotein 3, mitochondrial isoform X1 [K03944]
  104668090: NADH dehydrogenase [ubiquinone] 1 alpha subcomplex subunit 1 [K03945]
  NDUFA1 (115898726): NADH dehydrogenase [ubiquinone] 1 alpha subcomplex subunit 1 [K03945]
  104681673: NADH dehydrogenase [ubiquinone] 1 alpha subcomplex subunit 2-like [K03946]
  NDUFA2 (104681769): NADH dehydrogenase [ubiquinone] 1 alpha subcomplex subunit 2 [K03946]
  NDUFA3 (104676020): NADH dehydrogenase [ubiquinone] 1 alpha subcomplex subunit 3 isoform X1 [K03947]
  COXFA4 (104655119): cytochrome c oxidase subunit NDUFA4 [K03948]
  COXFA4L2 (104682371): NADH dehydrogenase [ubiquinone] 1 alpha subcomplex subunit 4-like 2 [K03948]
  115898341: cytochrome c oxidase subunit NDUFA4-like [K03948]
  115900323: cytochrome c oxidase subunit NDUFA4 [K03948]
  104663455: NADH dehydrogenase [ubiquinone] 1 alpha subcomplex subunit 5-like isoform X1 [K03949]
  NDUFA5 (104666007): NADH dehydrogenase [ubiquinone] 1 alpha subcomplex subunit 5 [K03949]
  104680801: NADH dehydrogenase [ubiquinone] 1 alpha subcomplex subunit 5 [K03949]
  NDUFA6 (104670246): NADH dehydrogenase [ubiquinone] 1 alpha subcomplex subunit 6 [K03950]
  115897013: NADH dehydrogenase [ubiquinone] 1 alpha subcomplex subunit 6-like [K03950]
  NDUFA7 (104682265): NADH dehydrogenase [ubiquinone] 1 alpha subcomplex subunit 7 [K03951]
  NDUFA8 (104655854): NADH dehydrogenase [ubiquinone] 1 alpha subcomplex subunit 8 isoform X1 [K03952]
  NDUFA9 (104658990): NADH dehydrogenase [ubiquinone] 1 alpha subcomplex subunit 9, mitochondrial [K03953]
  NDUFA10 (104660451): NADH dehydrogenase [ubiquinone] 1 alpha subcomplex subunit 10, mitochondrial isoform X6 [K03954]
  NDUFAB1 (104658248): acyl carrier protein, mitochondrial [K03955]
  NDUFA11 (104665386): NADH dehydrogenase [ubiquinone] 1 alpha subcomplex subunit 11 [K03956]
  NDUFB1 (104679039): NADH dehydrogenase [ubiquinone] 1 beta subcomplex subunit 1 [K03957]
  NDUFB2 (104659699): NADH dehydrogenase [ubiquinone] 1 beta subcomplex subunit 2, mitochondrial isoform X1 [K03958]
  NDUFB3 (104671857): NADH dehydrogenase [ubiquinone] 1 beta subcomplex subunit 3 [K03959]
  104666513: NADH dehydrogenase [ubiquinone] 1 beta subcomplex subunit 4 [K03960]
  NDUFB4 (104680979): NADH dehydrogenase [ubiquinone] 1 beta subcomplex subunit 4 [K03960]
  115894162: NADH dehydrogenase [ubiquinone] 1 beta subcomplex subunit 4-like [K03960]
  115898156: NADH dehydrogenase [ubiquinone] 1 beta subcomplex subunit 4-like [K03960]
  104656987: NADH dehydrogenase [ubiquinone] 1 beta subcomplex subunit 5, mitochondrial-like [K03961]
  NDUFB5 (104670533): NADH dehydrogenase [ubiquinone] 1 beta subcomplex subunit 5, mitochondrial isoform X1 [K03961]
  115894594: LOW QUALITY PROTEIN: NADH dehydrogenase [ubiquinone] 1 beta subcomplex subunit 5, mitochondrial-like [K03961]
  NDUFB6 (104655058): NADH dehydrogenase [ubiquinone] 1 beta subcomplex subunit 6 isoform X1 [K03962]
  NDUFB7 (104661038): NADH dehydrogenase [ubiquinone] 1 beta subcomplex subunit 7 [K03963]
  104682589: NADH dehydrogenase [ubiquinone] 1 beta subcomplex subunit 7-like [K03963]
  NDUFB8 (104656478): NADH dehydrogenase [ubiquinone] 1 beta subcomplex subunit 8, mitochondrial [K03964]
  NDUFB9 (104662797): NADH dehydrogenase [ubiquinone] 1 beta subcomplex subunit 9 [K03965]
  NDUFB10 (104681527): NADH dehydrogenase [ubiquinone] 1 beta subcomplex subunit 10 [K03966]
  NDUFC1 (104654339): NADH dehydrogenase [ubiquinone] 1 subunit C1, mitochondrial [K03967]
  NDUFC2 (104664308): NADH dehydrogenase [ubiquinone] 1 subunit C2 [K03968]
  104661761: cytochrome c [K08738]
  104672188: cytochrome c [K08738]
  104679886: cytochrome c [K08738]
  104681924: cytochrome c [K08738]
  115893266: cytochrome c [K08738]
  115893541: cytochrome c [K08738]
  115894533: cytochrome c [K08738]
  115898126: cytochrome c [K08738]
  115899152: cytochrome c [K08738]
  NDUFB11 (104664585): NADH dehydrogenase [ubiquinone] 1 beta subcomplex subunit 11, mitochondrial [K11351]
  NDUFA12 (104678588): NADH dehydrogenase [ubiquinone] 1 alpha subcomplex subunit 12 [K11352]
  NDUFA13 (104680657): NADH dehydrogenase [ubiquinone] 1 alpha subcomplex subunit 13 [K11353]
  LHPP (104657696): phospholysine phosphohistidine inorganic pyrophosphate phosphatase isoform X1 [K11725; EC 3.6.1.1, 3.1.3.-]

This pathway is Oxidative phosphorylation - Rhinopithecus roxellana (golden snub-nosed monkey).
KEGG pathway rro00190
Class: Metabolism > Energy metabolism

Modules complete in this genome
  NADH:ubiquinone oxidoreductase, mitochondria (M00142)
  NADH dehydrogenase (ubiquinone) Fe-S protein/flavoprotein complex, mitochondria (M00143)
  NADH dehydrogenase (ubiquinone) 1 alpha subcomplex (M00146)
  NADH dehydrogenase (ubiquinone) 1 beta subcomplex (M00147)
  Succinate dehydrogenase (ubiquinone) (M00148)
  Cytochrome bc1 complex respiratory unit (M00151)
  Cytochrome bc1 complex (M00152)
  Cytochrome c oxidase (M00154)
  F-type ATPase, eukaryotes (M00158)
  V-type ATPase, eukaryotes (M00160)
